# Fatty acid degradation - Streptococcus iners
KEGG pathway sins00071
Organism: Streptococcus iners (Prokaryotes > Bacteria > Bacilli > Streptococcus)
Projected from a reference pathway through KEGG orthologs, so not all of it need apply to this organism.
Only part of this genome's gene assignments is listed here.
Class: Metabolism > Lipid metabolism

[Reactions]
* Primary alcohol <=> Aldehyde. Primary alcohol + NAD+ <=> Aldehyde + NADH + H+ (R00623, EC 1.1.1.1). Catalysed by acetaldehyde dehydrogenase / alcohol dehydrogenase: adhE (PW252_09865); alcohol dehydrogenase, propanol-preferring: adhP (PW252_09870).
